Fatty acid biosynthesis in Succinivibrio dextrinosolvens DSM 3072

Class: Lipid metabolism. Proteins placed by automatic annotation (unreviewed entries).

Member: enoyl-[acyl-carrier-protein] reductase (NADH) (EC 1.3.1.9); trans-2-enoyl-CoA reductase (NAD(+)) (EC 1.3.1.44). Genes: fabV (SAMN02745213_01354, A0A1T4VE50)
  a 2,3-saturated acyl-[ACP] + NAD(+) = a (2E)-enoyl-[ACP] + NADH + H(+) [RHEA:10240]
  a 2,3-saturated acyl-CoA + NAD(+) = a (2E)-enoyl-CoA + NADH + H(+) [RHEA:18177]
Member: beta-ketoacyl-[acyl-carrier-protein] synthase III (EC 2.3.1.180). Genes: fabH (SAMN02745213_01487, A0A1T4VGL4)
  malonyl-[ACP] + acetyl-CoA + H(+) = 3-oxobutanoyl-[ACP] + CO2 + CoA [RHEA:12080]
Member: 3-hydroxyacyl-[acyl-carrier-protein] dehydratase (EC 4.2.1.59). Genes: SAMN02745213_01653 (A0A1T4VKD7)
  a (3R)-hydroxyacyl-[ACP] = a (2E)-enoyl-[ACP] + H2O [RHEA:13097]
Member: beta-ketoacyl-[acyl-carrier-protein] synthase I (EC 2.3.1.41); beta-ketoacyl-[acyl-carrier-protein] synthase II (EC 2.3.1.179). Genes: SAMN02745213_01483 (A0A1T4VGH5)
  a fatty acyl-[ACP] + malonyl-[ACP] + H(+) = a 3-oxoacyl-[ACP] + holo-[ACP] + CO2 [RHEA:22836]
  (9Z)-hexadecenoyl-[ACP] + malonyl-[ACP] + H(+) = 3-oxo-(11Z)-octadecenoyl-[ACP] + holo-[ACP] + CO2 [RHEA:55040]
Other members. Genes: SAMN02745213_00884 (A0A1T4V603), acpP (SAMN02745213_00936, A0A1T4V6S4), SAMN02745213_00926 (A0A1T4V6T9), SAMN02745213_00923 (A0A1T4V7V7), acpP (SAMN02745213_01484, A0A1T4VGJ0)
